Atrazine degradation - Trichophyton verrucosum
KEGG pathway tve00791
Organism: Trichophyton verrucosum (Eukaryotes > Fungi > Ascomycetes > Eurotiomycetes)
Derived from the reference map by orthology, which does not show that the pathway is active here.
Class: Metabolism > Xenobiotics biodegradation and metabolism

## Reactions
Cyanamide => Urea. Urea <=> Cyanamide + H2O (R00778, EC 4.2.1.69). Catalysed by cyanamide hydratase: TRV_01866.
Urea => CO2. Urea + H2O <=> CO2 + 2 Ammonia (R00131, EC 3.5.1.5). Catalysed by urease: TRV_07970.
Urea => HCO3-. Urea + 2 H2O <=> HCO3- + 2 Ammonia (R13420, EC 3.5.1.5). Catalysed by urease: TRV_07970.
